Aromatic Compounds Degradation, B Ketoadipate pathway in Nocardiopsis listeri NBRC 13360
Subsystem of EMBL GEMs Nocardiopsis listeri NBRC 13360, a genome-scale metabolic model of Nocardiopsis listeri NBRC 13360. It holds 6 reactions and 2 genes.
The model file names no subsystems; reactions are grouped by the subsystem or pathway that their identifiers have in BiGG, VMH, KEGG or MetaCyc, so a group may be only a fragment of its pathway.

1. 4 hydroxybenzoate NADPHoxygen oxidoreductase  3 hydroxylating (4HBHYOX), EC 1.14.13.33
   4-Hydroxybenzoate + H+ + NADPH + O2 => H2O + NADP+ + 3,4-Dihydroxybenzoate  (cytosol)
   Genes: WP_067604119.1

2. Protocatechuate 3 4 dioxygenase (PCADYOX), EC 1.13.11.3
   O2 + 3,4-Dihydroxybenzoate => 2 H+ + Cis,cis-Butadiene-1,2,4-tricarboxylate  (cytosol)

3. MUCCY kt (MUCCY_kt), EC 5.5.1.2
   H+ + Cis,cis-Butadiene-1,2,4-tricarboxylate => 4-Carboxymuconolactone  (cytosol)

4. 4CMLCL kt (4CMLCL_kt), EC 4.1.1.44
   H+ + 4-Carboxymuconolactone => CO2 + 5-Oxo-4,5-dihydrofuran-2-acetate  (cytosol)

5. 3-oxoadipate enol-lactone hydrolase (OXOAEL), EC 3.1.1.24
   H2O + 5-Oxo-4,5-dihydrofuran-2-acetate => H+ + 3-Oxoadipate  (cytosol)
   Genes: WP_067601083.1

6. 3-oxoadipate CoA-transferase (3OADPCOAT), EC 2.8.3.6
   Succinyl-CoA + 3-Oxoadipate => 3-Oxoadipyl-CoA + Succinate  (cytosol)